# Photosynthesis > photophosphorylation > photosystem II > photosynthetic acclimation > regulatory acetylation

Organism: Schrenkiella parvula
Source: MapMan bin assignment (PLAZA 5.0)

Photosynthesis > photophosphorylation > photosystem II > photosynthetic acclimation > regulatory acetylation > lysine acetyltransferase (NSI) (1):
Sp1g27730

Identifier: 1.1.1.5.2
Parent bin: Photosynthesis > photophosphorylation > photosystem II > photosynthetic acclimation
Child terms with annotated genes: Photosynthesis > photophosphorylation > photosystem II > photosynthetic acclimation > regulatory acetylation > lysine acetyltransferase (NSI) (1)
